Regulon: Kaladp0011s0718 targets
Species: Kalanchoe laxiflora
Database: PlantRegMap
Method: promoter scan with the factor's binding motif, no further support

Genes with the motif in their promoter (358):
Kaladp0001s0172, Kaladp0002s0077, Kaladp0003s0021, Kaladp0003s0040, Kaladp0003s0166, Kaladp0005s0035, Kaladp0005s0036, Kaladp0006s0110, Kaladp0008s0108, Kaladp0008s0160, Kaladp0008s0268, Kaladp0008s0282, Kaladp0008s0309, Kaladp0008s0315, Kaladp0008s0364, Kaladp0008s0365, Kaladp0008s0373, Kaladp0008s0389, Kaladp0008s0405, Kaladp0008s0460, Kaladp0008s0472, Kaladp0008s0499, Kaladp0008s0744, Kaladp0008s0772, Kaladp0008s0814,
Kaladp0009s0010, Kaladp0010s0018, Kaladp0010s0045, Kaladp0011s0077, Kaladp0011s0139, Kaladp0011s0328, Kaladp0011s0551, Kaladp0011s0661, Kaladp0011s0885, Kaladp0011s0935, Kaladp0011s1016, Kaladp0011s1181, Kaladp0011s1187, Kaladp0011s1231, Kaladp0011s1278, Kaladp0012s0009, Kaladp0015s0111, Kaladp0016s0083, Kaladp0018s0123, Kaladp0018s0148, Kaladp0018s0178, Kaladp0018s0209, Kaladp0018s0221, Kaladp0019s0077, Kaladp0019s0121,
Kaladp0020s0134, Kaladp0020s0212, Kaladp0020s0226, Kaladp0022s0002, Kaladp0022s0046, Kaladp0022s0160, Kaladp0023s0102, Kaladp0024s0035, Kaladp0024s0083, Kaladp0024s0206, Kaladp0024s0210, Kaladp0024s0245, Kaladp0024s0290, Kaladp0024s0302, Kaladp0024s0336, Kaladp0024s0347, Kaladp0024s0592, Kaladp0024s0652, Kaladp0024s0825, Kaladp0024s0894, Kaladp0024s0912, Kaladp0024s0924, Kaladp0024s0953, Kaladp0025s0026, Kaladp0026s0041,
Kaladp0026s0077, Kaladp0026s0111, Kaladp0027s0086, Kaladp0029s0078, Kaladp0029s0124, Kaladp0031s0102, Kaladp0031s0123, Kaladp0032s0155, Kaladp0032s0192, Kaladp0032s0297, Kaladp0032s0394, Kaladp0032s0444, Kaladp0033s0055, Kaladp0033s0076, Kaladp0033s0115, Kaladp0033s0163, Kaladp0034s0059, Kaladp0034s0199, Kaladp0035s0031, Kaladp0036s0039, Kaladp0036s0058, Kaladp0036s0242, Kaladp0036s0243, Kaladp0036s0289, Kaladp0037s0004,
Kaladp0037s0040, Kaladp0037s0142, Kaladp0037s0318, Kaladp0037s0320, Kaladp0037s0324, Kaladp0037s0513, Kaladp0038s0067, Kaladp0039s0145, Kaladp0039s0162, Kaladp0039s0290, Kaladp0039s0363, Kaladp0039s0429, Kaladp0039s0445, Kaladp0039s0454, Kaladp0039s0626, Kaladp0039s0670, Kaladp0039s0699, Kaladp0039s0721, Kaladp0039s0752, Kaladp0040s0147, Kaladp0040s0605, Kaladp0042s0055, Kaladp0042s0061, Kaladp0042s0088, Kaladp0042s0089,
Kaladp0042s0117, Kaladp0042s0170, Kaladp0042s0340, Kaladp0042s0363, Kaladp0042s0395, Kaladp0043s0043, Kaladp0043s0143, Kaladp0043s0189, Kaladp0044s0023, Kaladp0045s0046, Kaladp0045s0083, Kaladp0045s0139, Kaladp0045s0156, Kaladp0045s0207, Kaladp0045s0390, Kaladp0045s0415, Kaladp0045s0501, Kaladp0046s0125, Kaladp0046s0165, Kaladp0046s0211, Kaladp0046s0245, Kaladp0046s0277, Kaladp0047s0116, Kaladp0048s0051, Kaladp0048s0099,
Kaladp0048s0149, Kaladp0048s0243, Kaladp0048s0301, Kaladp0048s0466, Kaladp0048s0501, Kaladp0048s0572, Kaladp0048s0805, Kaladp0048s0864, Kaladp0050s0078, Kaladp0050s0210, Kaladp0052s0003, Kaladp0052s0004, Kaladp0053s0079, Kaladp0053s0090, Kaladp0053s0107, Kaladp0053s0310, Kaladp0053s0485, Kaladp0053s0502, Kaladp0053s0545, Kaladp0053s0609, Kaladp0053s0631, Kaladp0055s0111, Kaladp0055s0112, Kaladp0055s0212, Kaladp0055s0239,
Kaladp0055s0397, Kaladp0055s0432, Kaladp0055s0434, Kaladp0056s0017, Kaladp0057s0031, Kaladp0057s0049, Kaladp0058s0025, Kaladp0058s0037, Kaladp0058s0068, Kaladp0058s0072, Kaladp0058s0121, Kaladp0058s0127, Kaladp0058s0191, Kaladp0058s0266, Kaladp0058s0408, Kaladp0058s0453, Kaladp0058s0550, Kaladp0058s0551, Kaladp0058s0568, Kaladp0058s0598, Kaladp0059s0184, Kaladp0060s0024, Kaladp0060s0100, Kaladp0060s0109, Kaladp0060s0286,
Kaladp0061s0052, Kaladp0061s0137, Kaladp0061s0173, Kaladp0062s0116, Kaladp0062s0155, Kaladp0063s0003, Kaladp0063s0058, Kaladp0064s0002, Kaladp0064s0054, Kaladp0065s0047, Kaladp0067s0154, Kaladp0067s0156, Kaladp0067s0253, Kaladp0068s0116, Kaladp0068s0165, Kaladp0070s0050, Kaladp0070s0154, Kaladp0070s0175, Kaladp0070s0187, Kaladp0071s0026, Kaladp0071s0190, Kaladp0071s0276, Kaladp0071s0390, Kaladp0071s0393, Kaladp0072s0036,
Kaladp0072s0068, Kaladp0072s0074, Kaladp0072s0098, Kaladp0073s0035, Kaladp0074s0071, Kaladp0075s0058, Kaladp0076s0048, Kaladp0076s0081, Kaladp0076s0161, Kaladp0076s0192, Kaladp0076s0210, Kaladp0076s0244, Kaladp0076s0425, Kaladp0079s0074, Kaladp0079s0123, Kaladp0080s0044, Kaladp0081s0132, Kaladp0081s0134, Kaladp0081s0239, Kaladp0081s0281, Kaladp0081s0391, Kaladp0082s0140, Kaladp0083s0088, Kaladp0084s0004, Kaladp0084s0060,
Kaladp0086s0012, Kaladp0087s0106, Kaladp0087s0113, Kaladp0087s0144, Kaladp0087s0147, Kaladp0087s0149, Kaladp0088s0035, Kaladp0088s0120, Kaladp0089s0014, Kaladp0089s0023, Kaladp0089s0064, Kaladp0089s0099, Kaladp0089s0100, Kaladp0090s0034, Kaladp0090s0071, Kaladp0091s0010, Kaladp0091s0031, Kaladp0091s0044, Kaladp0091s0080, Kaladp0092s0001, Kaladp0092s0021, Kaladp0092s0074, Kaladp0092s0086, Kaladp0092s0087, Kaladp0092s0171,
Kaladp0093s0017, Kaladp0093s0079, Kaladp0093s0147, Kaladp0093s0150, Kaladp0093s0151, Kaladp0094s0079, Kaladp0095s0336, Kaladp0095s0363, Kaladp0095s0450, Kaladp0095s0461, Kaladp0095s0483, Kaladp0095s0501, Kaladp0095s0532, Kaladp0095s0744, Kaladp0095s0820, Kaladp0096s0022, Kaladp0096s0044, Kaladp0096s0094, Kaladp0098s0108, Kaladp0098s0220, Kaladp0098s0271, Kaladp0099s0009, Kaladp0099s0040, Kaladp0099s0060, Kaladp0099s0092,
Kaladp0099s0110, Kaladp0100s0058, Kaladp0100s0104, Kaladp0101s0018, Kaladp0101s0034, Kaladp0102s0117, Kaladp0102s0137, Kaladp0131s0026, Kaladp0152s0019, Kaladp0152s0020, Kaladp0168s0012, Kaladp0227s0001, Kaladp0262s0031, Kaladp0263s0001, Kaladp0302s0001, Kaladp0337s0007, Kaladp0351s0014, Kaladp0351s0029, Kaladp0437s0002, Kaladp0442s0042, Kaladp0457s0001, Kaladp0458s0001, Kaladp0472s0010, Kaladp0490s0002, Kaladp0515s0036,
Kaladp0515s0125, Kaladp0515s0202, Kaladp0515s0211, Kaladp0515s0212, Kaladp0517s0008, Kaladp0550s0041, Kaladp0574s0010, Kaladp0606s0011, Kaladp0610s0002, Kaladp0674s0123, Kaladp0701s0002, Kaladp0808s0035, Kaladp0809s0033, Kaladp0809s0113, Kaladp0844s0001, Kaladp0844s0013, Kaladp0867s0032, Kaladp0867s0041, Kaladp0872s0034, Kaladp0877s0003, Kaladp0902s0001, Kaladp0902s0017, Kaladp0912s0003, Kaladp0926s0001, Kaladp0972s0019,
Kaladp0978s0002, Kaladp1001s0006, Kaladp1016s0008, Kaladp1182s0008, Kaladp1295s0019, Kaladp1295s0024, Kaladp1295s0028, Kaladp1319s0008
